One subsystem of EMBL GEMs Saccharopolyspora flava DSM 44771, a genome-scale metabolic model of Saccharopolyspora flava DSM 44771: 120 reactions and 128 genes.
The model file names no subsystems; reactions are grouped by the subsystem or pathway that their identifiers have in BiGG, VMH, KEGG or MetaCyc, so a group may be only a fragment of its pathway.

reaction | equation | compartment | EC | gene rule | PMID
4-amino-4-deoxychorismate synthase | Chorismate + L-Glutamine → 4-amino-4-deoxychorismate + L-Glutamate | cytosol | 2.6.1.85 | - | -
4-aminobenzoate synthase | 4-amino-4-deoxychorismate → 4-Aminobenzoate + H+ + Pyruvate | cytosol | 4.1.3.38 | WP_093419994.1 or WP_093423606.1 | -
Dihydropteroate synthase | 4-Aminobenzoate + 6-hydroxymethyl-dihydropterin pyrophosphate → Dihydropteroate + Diphosphate | cytosol | 2.5.1.15 | WP_093415059.1 or WP_093415582.1 | -
Dihydrofolate synthase | ATP + Dihydropteroate + L-Glutamate → ADP + 7,8-Dihydrofolate + H+ + Phosphate | cytosol | 6.3.2.17 | WP_093421377.1 | -
Dihydrofolate reductase | 7,8-Dihydrofolate + H+ + Nicotinamide adenine dinucleotide phosphate - reduced ⇌ Nicotinamide adenine dinucleotide phosphate + 5,6,7,8-Tetrahydrofolate | cytosol | 1.5.1.3 | WP_093414418.1 | -
1-deoxy-D-xylulose 5-phosphate synthase | Glyceraldehyde 3-phosphate + H+ + Pyruvate → CO2 + 1-deoxy-D-xylulose 5-phosphate | cytosol | 2.2.1.7 | WP_093416477.1 | -
1-deoxy-D-xylulose reductoisomerase | 1-deoxy-D-xylulose 5-phosphate + H+ + Nicotinamide adenine dinucleotide phosphate - reduced → 2-C-methyl-D-erythritol 4-phosphate + Nicotinamide adenine dinucleotide phosphate | cytosol | 1.1.1.267 | WP_093413343.1 | -
2-C-methyl-D-erythritol 4-phosphate cytidylyltransferase | 2-C-methyl-D-erythritol 4-phosphate + CTP + H+ → 4-(cytidine 5'-diphospho)-2-C-methyl-D-erythritol + Diphosphate | cytosol | 2.7.7.60 | WP_093415550.1 | -
4-(cytidine 5'-diphospho)-2-C-methyl-D-erythritol kinase | 4-(cytidine 5'-diphospho)-2-C-methyl-D-erythritol + ATP → 2-phospho-4-(cytidine 5'-diphospho)-2-C-methyl-D-erythritol + ADP + H+ | cytosol | 2.7.1.148 | WP_093415215.1 | -
2-C-methyl-D-erythritol 2,4-cyclodiphosphate synthase | 2-phospho-4-(cytidine 5'-diphospho)-2-C-methyl-D-erythritol → 2-C-methyl-D-erythritol 2,4-cyclodiphosphate + CMP | cytosol | 4.6.1.12 | WP_093415776.1 | -
2C-methyl-D-erythritol 2,4 cyclodiphosphate dehydratase | 2-C-methyl-D-erythritol 2,4-cyclodiphosphate + Nicotinamide adenine dinucleotide - reduced → 1-hydroxy-2-methyl-2-(E)-butenyl 4-diphosphate + H2O + Nicotinamide adenine dinucleotide | cytosol | - | WP_093413340.1 | -
1-hydroxy-2-methyl-2-(E)-butenyl 4-diphosphate reductase (dmpp) | H+ + 1-hydroxy-2-methyl-2-(E)-butenyl 4-diphosphate + Nicotinamide adenine dinucleotide - reduced → Dimethylallyl diphosphate + H2O + Nicotinamide adenine dinucleotide | cytosol | 1.17.1.2 | WP_093415119.1 or WP_093416027.1 | -
Dimethylallyltranstransferase | Dimethylallyl diphosphate + Isopentenyl diphosphate → Geranyl diphosphate + Diphosphate | cytosol | 2.5.1.1 | WP_093417073.1 or WP_093418308.1 or WP_093423395.1 | -
Geranyltranstransferase | Geranyl diphosphate + Isopentenyl diphosphate → Farnesyl diphosphate + Diphosphate | cytosol | 2.5.1.10 | WP_093415145.1 or WP_093417073.1 or WP_093418308.1 or WP_093419120.1 | -
Octaprenyl pyrophosphate synthase | Farnesyl diphosphate + 5 Isopentenyl diphosphate → All-trans-Octaprenyl diphosphate + 5 Diphosphate | cytosol | 2.5.1.90 | WP_093414269.1 | -
1,4-dihydroxy-2-naphthoate octaprenyltransferase | 1,4-Dihydroxy-2-naphthoate + All-trans-Octaprenyl diphosphate → 2-Demethylmenaquinone 8 + CO2 + H+ + Diphosphate | cytosol | - | WP_093414313.1 | -
S-adenosylmethione:2-demethylmenaquinone methyltransferase | 2-Demethylmenaquinone 8 + S-Adenosyl-L-methionine → S-Adenosyl-L-homocysteine + H+ + Menaquinone 8 | cytosol | - | WP_093418222.1 or WP_093420592.1 or WP_093423852.1 | -
Isopentenyl-diphosphate D-isomerase | Isopentenyl diphosphate ⇌ Dimethylallyl diphosphate | cytosol | 5.3.3.2 | WP_093418184.1 or WP_093421499.1 | -
1-hydroxy-2-methyl-2-(E)-butenyl 4-diphosphate reductase (ipdp) | H+ + 1-hydroxy-2-methyl-2-(E)-butenyl 4-diphosphate + Nicotinamide adenine dinucleotide - reduced → H2O + Isopentenyl diphosphate + Nicotinamide adenine dinucleotide | cytosol | 1.17.1.2 | WP_093415119.1 or WP_093416027.1 | -
Pyridoxine 5'-phosphate synthase | 1-deoxy-D-xylulose 5-phosphate + Nicotinamide adenine dinucleotide + O-Phospho-4-hydroxy-L-threonine → CO2 + H+ + 2 H2O + Nicotinamide adenine dinucleotide - reduced + Pyridoxine 5'-phosphate + Phosphate | cytosol | - | - | -
Pyridoxine 5'-phosphate oxidase | O2 + Pyridoxine 5'-phosphate → Hydrogen peroxide + Pyridoxal 5'-phosphate | cytosol | 1.4.3.5 | WP_093414684.1 or WP_093415391.1 | -
D-alanine transaminase | D-Alanine + Pyridoxal 5'-phosphate → Pyridoxamine 5'-phosphate + Pyruvate | cytosol | - | - | -
Hypothetical enyme | H2O + Pyridoxamine 5'-phosphate → Phosphate + Pyridoxamine | cytosol | 3.1.3.74 | WP_093415432.1 | -
Pyridoxamine 5'-phosphate oxidase | H2O + O2 + Pyridoxamine 5'-phosphate → Hydrogen peroxide + Ammonium + Pyridoxal 5'-phosphate | cytosol | 1.4.3.5 | WP_093414684.1 or WP_093415391.1 | -
Pyridoxal 5-phosphate phosphatase | H2O + Pyridoxal 5'-phosphate → Phosphate + Pyridoxal | cytosol | 3.1.3.74 | WP_093415432.1 or WP_093419762.1 or WP_093423197.1 | -
Pyridoxal kinase | ATP + Pyridoxal → ADP + H+ + Pyridoxal 5'-phosphate | cytosol | 2.7.1.35 | - | -
Pyridoxine 5-phosphate phosphatase | H2O + Pyridoxine 5'-phosphate → Phosphate + Pyridoxine | cytosol | 3.1.3.74 | WP_093415432.1 or WP_093419762.1 | -
Thiazole phosphate synthesis | ATP + L-Cysteine + 1-deoxy-D-xylulose 5-phosphate + L-Tyrosine → 4-Methyl-5-(2-phosphoethyl)-thiazole + L-Alanine + AMP + CO2 + H+ + H2O + Diphosphate + 4-Hydroxy-benzyl alcohol | cytosol | - | WP_093415490.1 or WP_093415768.1 | -
Thiamine-phosphate diphosphorylase | 2-Methyl-4-amino-5-hydroxymethylpyrimidine diphosphate + 4-Methyl-5-(2-phosphoethyl)-thiazole + H+ → Diphosphate + Thiamin monophosphate | cytosol | 2.5.1.3 | WP_093415494.1 | -
Thiamine-phosphate kinase | ATP + Thiamin monophosphate → ADP + Thiamine diphosphate | cytosol | 2.7.4.16 | WP_093413457.1 or WP_093421579.1 | -
2-oxoglutarate decarboxylase | 2-Oxoglutarate + H+ + Thiamine diphosphate → CO2 + Succinate semialdehyde-thiamin diphosphate anion | cytosol | 4.1.1.71 | WP_093414310.1 | -
2-succinyl-6-hydroxy-2,4-cyclohexadiene 1-carboxylate synthase | Isochorismate + Succinate semialdehyde-thiamin diphosphate anion → 2-Succinyl-6-hydroxy-2,4-cyclohexadiene-1-carboxylate + Pyruvate + Thiamine diphosphate | cytosol | - | WP_093414310.1 | -
O-succinylbenzoate-CoA synthase | 2-Succinyl-6-hydroxy-2,4-cyclohexadiene-1-carboxylate → H2O + O-Succinylbenzoate | cytosol | 4.2.1.113 | WP_093415460.1 | -
O-succinylbenzoate-CoA ligase | ATP + Coenzyme A + O-Succinylbenzoate → AMP + Diphosphate + O-Succinylbenzoyl-CoA | cytosol | 6.2.1.26 | WP_093414721.1 or WP_093420351.1 | -
Naphthoate synthase | O-Succinylbenzoyl-CoA → Coenzyme A + 1,4-Dihydroxy-2-naphthoate | cytosol | 4.1.3.36 | WP_093414312.1 or WP_093415941.1 | -
Acidphosphatase | 2 H2O + Thiamine diphosphate → H+ + 2 Phosphate + Thiamin | cytosol | 3.1.3.2 | WP_093416657.1 | -
Thiamine kinase | ATP + Thiamin → ADP + H+ + Thiamin monophosphate | cytosol | 2.7.1.89 | WP_093416236.1 | -
Glutamyl-tRNA synthetase | ATP + L-Glutamate + TRNA (Glu) → AMP + L-Glutamyl-tRNA(Glu) + Diphosphate | cytosol | 6.1.1.24 | - | -
Glutamyl-tRNA reductase | L-Glutamyl-tRNA(Glu) + H+ + Nicotinamide adenine dinucleotide phosphate - reduced → L-Glutamate 1-semialdehyde + Nicotinamide adenine dinucleotide phosphate + TRNA (Glu) | cytosol | 1.2.1.70 | WP_093414346.1 | -
Glutamate-1-semialdehyde aminotransferase | L-Glutamate 1-semialdehyde ⇌ 5-Amino-4-oxopentanoate | cytosol | 5.4.3.8 | WP_093414330.1 | -
Porphobilinogen synthase | 2 5-Amino-4-oxopentanoate → H+ + 2 H2O + Porphobilinogen | cytosol | 4.2.1.24 | WP_093414341.1 | -
Hydroxymethylbilane synthase | H2O + 4 Porphobilinogen → Hydroxymethylbilane + 4 Ammonium | cytosol | 4.3.1.8 | WP_093414345.1 | -
Uroporphyrinogen-III synthase | Hydroxymethylbilane → H2O + Uroporphyrinogen III | cytosol | 4.2.1.75 | WP_093414343.1 or WP_093415012.1 or WP_093418813.1 | -
Uroporphyrinogen methyltransferase | 2 S-Adenosyl-L-methionine + Uroporphyrinogen III → 2 S-Adenosyl-L-homocysteine + Dihydrosirohydrochlorin + H+ | cytosol | 2.1.1.107 | WP_093413282.1 or WP_093418813.1 | -
Sirohydrochlorin dehydrogenase (NAD) | Dihydrosirohydrochlorin + Nicotinamide adenine dinucleotide → H+ + Nicotinamide adenine dinucleotide - reduced + Sirohydrochlorin | cytosol | 1.3.1.76 | WP_093413282.1 | -
Sirohydrochlorin ferrochelatase | Fe2+ + Sirohydrochlorin → 3 H+ + Siroheme | cytosol | 4.99.1.4 | WP_093413282.1 | -
SHCHD3 | Dihydrosirohydrochlorin + Nicotinamide adenine dinucleotide → H+ + Nicotinamide adenine dinucleotide - reduced + Sirohydrochlorin 2 | cytosol | - | WP_093413282.1 | -
Uroporphyrinogen decarboxylase (uroporphyrinogen III) | 4 H+ + Uroporphyrinogen III → 4 CO2 + Coproporphyrinogen III | cytosol | 4.1.1.37 | WP_093416460.1 | -
Coproporphyrinogen oxidase (O2 required) | Coproporphyrinogen III + 2 H+ + O2 → 2 CO2 + 2 H2O + Protoporphyrinogen IX | cytosol | 1.3.3.3 | WP_093421004.1 | -
Protoporphyrinogen oxidase (aerobic) | 1.5 O2 + Protoporphyrinogen IX → 3 H2O + Protoporphyrin | cytosol | 1.3.3.4 | WP_093414615.1 or WP_093416457.1 or WP_093417752.1 or WP_093422278.1 | -
Ferrochelatase | Fe2+ + Protoporphyrin → 2 H+ + Protoheme | cytosol | 4.99.1.1 | WP_093418849.1 | -
O-Phospho-4-hydroxy-L-threonine:2-oxoglutarate aminotransferase | L-Glutamate + 2-Oxo-3-hydroxy-4-phosphobutanoate ⇌ 2-Oxoglutarate + O-Phospho-4-hydroxy-L-threonine | cytosol | 2.6.1.52 | WP_093415405.1 | -
4-Hydroxy-L-threonine synthase | H2O + O-Phospho-4-hydroxy-L-threonine → 4-Hydroxy-L-threonine + Phosphate | cytosol | 4.2.3.1 | WP_093414617.1 | -
4-Hydroxy-L-threonine kinase | 4-Hydroxy-L-threonine + ATP → ADP + H+ + O-Phospho-4-hydroxy-L-threonine | cytosol | 2.7.1 | - | -
S-adenosylmethione:2-demthylmenaquinole methyltransferase (menaquinone 8) | 2-Demethylmenaquinol 8 + S-Adenosyl-L-methionine → S-Adenosyl-L-homocysteine + H+ + Menaquinol 8 | cytosol | 2.1.1.163 | WP_093419219.1 or WP_093419986.1 or WP_093420592.1 | -
Aspartate 1-decarboxylase | L-Aspartate + H+ → Beta-Alanine + CO2 | cytosol | 4.1.1.15 | WP_093414559.1 or WP_093415574.1 | -
Pantothenate synthase | Beta-Alanine + ATP + (R)-Pantoate → AMP + H+ + (R)-Pantothenate + Diphosphate | cytosol | 6.3.2.1 | WP_093415780.1 | -
Pantothenate kinase | ATP + (R)-Pantothenate → D-4'-Phosphopantothenate + ADP + H+ | cytosol | 2.7.1.33 | WP_093412778.1 or WP_093415572.1 | -
Phosphopantothenate-cysteine ligase | D-4'-Phosphopantothenate + CTP + L-Cysteine → N-((R)-4-Phosphopantothenoyl)-L-cysteine + CMP + H+ + Diphosphate | cytosol | 6.3.2.5 | WP_093423752.1 | -
Phosphopantothenoylcysteine decarboxylase | N-((R)-4-Phosphopantothenoyl)-L-cysteine + H+ → CO2 + Pantetheine 4'-phosphate | cytosol | 4.1.1.36 | WP_093423752.1 | -
Pantetheine-phosphate adenylyltransferase | ATP + H+ + Pantetheine 4'-phosphate → Dephospho-CoA + Diphosphate | cytosol | 2.7.7.3 | WP_093413442.1 | -
Dephospho-CoA kinase | ATP + Dephospho-CoA → ADP + Coenzyme A + H+ | cytosol | 2.7.1.24 | WP_093416026.1 | -
L-aspartate oxidase | L-Aspartate + Fumarate → H+ + Iminoaspartate + Succinate | cytosol | 1.5.99 | WP_093413132.1 | -
Quinolinate synthase | Dihydroxyacetone phosphate + Iminoaspartate → 2 H2O + Phosphate + Quinolinate | cytosol | 2.5.1.72 | WP_093413133.1 | -
Nicotinate-nucleotide diphosphorylase (carboxylating) | 2 H+ + 5-Phospho-alpha-D-ribose 1-diphosphate + Quinolinate → CO2 + Nicotinate D-ribonucleotide + Diphosphate | cytosol | 2.4.2.19 | WP_093413130.1 | -
Biotin synthase | Dethiobiotin + 2 Sulfur ⇌ Biotin + Hydrogen sulfide | cytosol | 2.8.1.6 | WP_093417651.1 | -
Cyclic pyranopterin monophosphate synthase | GTP + H2O → Cyclic pyranopterin monophosphate + Diphosphate | cytosol | 4.1.99.18 | (WP_093415440.1 and WP_093415757.1) or (WP_093415440.1 and WP_093417361.1) or (WP_093415440.1 and WP_093417503.1) | -
Molybdopterin synthase | Cyclic pyranopterin monophosphate + Cu2+ + 2 MoaD Protein with thiocarboxylate → 5 H+ + 2 MoaD Protein with carboxylate + Molybdopterin | cytosol | - | - | -
Molybdopterin synthase sulfurylase | ATP + H+ + MoaD Protein with carboxylate → MoaD Protein with bound AMP + Diphosphate | cytosol | - | - | -
MoaD sulfuration (nadh, assumed) | IscS with bound sulfur + MoaD Protein with bound AMP + Nicotinamide adenine dinucleotide - reduced → AMP + IscS sulfur acceptor protein + MoaD Protein with thiocarboxylate + Nicotinamide adenine dinucleotide | cytosol | - | - | -
ISC Cysteine desulfuration | L-Cysteine + IscS sulfur acceptor protein → L-Alanine + IscS with bound sulfur | cytosol | - | WP_093413533.1 | -
Molybdopterin adenylyltransferase | ATP + H+ + Molybdopterin → Adenylated molybdopterin + Diphosphate | cytosol | 2.7.7.75 | WP_093415439.1 | -
Bis-molybdenum cofactor synthase | Molybdenum cofactor + Adenylated molybdopterin → AMP + Bis-molybdenum cofactor + Cu2+ | cytosol | - | WP_093415247.1 or WP_093415474.1 | -
Bis-molybdopterin guanine dinucleotide synthase (single GDP) | Bis-molybdenum cofactor + GTP + H+ → Bis-molybdopterin mono-guanine dinucleotide + Diphosphate | cytosol | - | WP_093418830.1 | -
Bis-molybdopterin guanine dinucleotide synthase | Bis-molybdopterin mono-guanine dinucleotide + GTP + H+ → Bis-molybdopterin guanine dinucleotide + Diphosphate | cytosol | - | WP_093418830.1 | -
Molybdenum cofactor synthase | 2 H+ + Molybdate + Adenylated molybdopterin → AMP + Cu2+ + H2O + Molybdenum cofactor | cytosol | - | WP_093415247.1 or WP_093415474.1 | -
3,4-Dihydroxy-2-butanone-4-phosphate synthase | D-Ribulose 5-phosphate → 3,4-dihydroxy-2-butanone 4-phosphate + Formate + H+ | cytosol | 4.1.99.12 | - | -
Riboflavin synthase | 4-(1-D-Ribitylamino)-5-aminouracil + 3,4-dihydroxy-2-butanone 4-phosphate → 6,7-Dimethyl-8-(1-D-ribityl)lumazine + 2 H2O + Phosphate | cytosol | 2.5.1.78 | WP_093423810.1 and WP_093423815.1 | -
Riboflavin synthase | 2 6,7-Dimethyl-8-(1-D-ribityl)lumazine → 4-(1-D-Ribitylamino)-5-aminouracil + Riboflavin | cytosol | 2.5.1.9 | WP_093423810.1 and WP_093423815.1 | -
Riboflavin kinase | ATP + Riboflavin → ADP + FMN + H+ | cytosol | 2.7.1.26 | WP_093413251.1 or WP_093421478.1 | -
FMN adenylyltransferase | ATP + FMN + H+ → Flavin adenine dinucleotide oxidized + Diphosphate | cytosol | 2.7.7.2 | WP_093413251.1 | -
FMN reductase | FMN + H+ + Nicotinamide adenine dinucleotide - reduced → Reduced FMN + Nicotinamide adenine dinucleotide | cytosol | 1.5.1.42 | WP_093422898.1 or WP_093423366.1 | -
FMN reductase | FMN + H+ + Nicotinamide adenine dinucleotide phosphate - reduced → Reduced FMN + Nicotinamide adenine dinucleotide phosphate | cytosol | 1.5.1.39 | WP_093423366.1 | -
Erythrose 4-phosphate dehydrogenase | D-Erythrose 4-phosphate + H2O + Nicotinamide adenine dinucleotide ⇌ 4-Phospho-D-erythronate + 2 H+ + Nicotinamide adenine dinucleotide - reduced | cytosol | 1.2.1.72 | - | -
Erythronate 4-phosphate (4per) dehydrogenase | 4-Phospho-D-erythronate + Nicotinamide adenine dinucleotide ⇌ H+ + Nicotinamide adenine dinucleotide - reduced + 2-Oxo-3-hydroxy-4-phosphobutanoate | cytosol | 1.1.1.290 | WP_093412970.1 | -
FAD reductase | Flavin adenine dinucleotide oxidized + H+ + Nicotinamide adenine dinucleotide - reduced → Flavin adenine dinucleotide reduced + Nicotinamide adenine dinucleotide | cytosol | 1.5.1.45 | WP_093418244.1 | -
GDP diphosphokinase | ATP + GDP → AMP + H+ + Guanosine 3',5'-bis(diphosphate) | cytosol | 2.7.6.5 | - | -
Guanosine-3',5'-bis(diphosphate) 3'-diphosphatase | H2O + Guanosine 3',5'-bis(diphosphate) → GDP + Diphosphate | cytosol | 3.1.7.2 | WP_093415195.1 | -
Glutathione oxidoreductase | Oxidized glutathione + H+ + Nicotinamide adenine dinucleotide phosphate - reduced ⇌ 2 Reduced glutathione + Nicotinamide adenine dinucleotide phosphate | cytosol | 1.8.1.7 | WP_093413319.1 | -
Formaldehyde glutathione ligase (spontaneous) | Formaldehyde + Reduced glutathione ⇌ Hydroxymethylglutathione | cytosol | 4.4.1.22 | none (spontaneous) | -
Formaldehyde dehydrogenase | Hydroxymethylglutathione + Nicotinamide adenine dinucleotide ⇌ S-Formylglutathione + H+ + Nicotinamide adenine dinucleotide - reduced | cytosol | 1.1.1, 1.1.1.284 | WP_093417350.1 or WP_093418628.1 | -
S-Formylglutathione hydralase | S-Formylglutathione + H2O → Formate + Reduced glutathione + H+ | cytosol | 3.1.2.12 | WP_093413967.1 or WP_093420399.1 | -
GTP cyclohydrolase I | GTP + H2O → 2-Amino-4-hydroxy-6-(erythro-1,2,3-trihydroxypropyl)dihydropteridine triphosphate + Formate + H+ | cytosol | 3.5.4.16 | WP_093415583.1 | -
Dihydroneopterin triphosphate pyrophosphatase | 2-Amino-4-hydroxy-6-(erythro-1,2,3-trihydroxypropyl)dihydropteridine triphosphate + H2O → Dihydroneopterin monophosphate + H+ + Diphosphate | cytosol | 3.6.1.67 | WP_093414600.1 or WP_093423314.1 | -
Dihydroneopterin monophosphate dephosphorylase | Dihydroneopterin monophosphate + H2O → Dihydroneopterin + Phosphate | cytosol | 3.6.1.- | WP_093416730.1 or WP_093423314.1 | -
Dihydroneopterin aldolase reversible | Dihydroneopterin ⇌ 6-hydroxymethyl dihydropterin + Glycolaldehyde | cytosol | 4.1.2.25 | WP_093415580.1 | -
6-hydroxymethyl-dihydropterin pyrophosphokinase | 6-hydroxymethyl dihydropterin + ATP → 6-hydroxymethyl-dihydropterin pyrophosphate + AMP + H+ | cytosol | 2.7.6.3 | - | -
GTP cyclohydrolase II (25drapp) | GTP + 3 H2O → 2,5-Diamino-6-(ribosylamino)-4-(3H)-pyrimidinone 5'-phosphate + Formate + 2 H+ + Diphosphate | cytosol | 3.5.4.25 | - | -
Diaminohydroxyphosphoribosylaminopryrimidine deaminase (25drapp) | 2,5-Diamino-6-(ribosylamino)-4-(3H)-pyrimidinone 5'-phosphate + H+ + H2O → 5-Amino-6-(5'-phosphoribosylamino)uracil + Ammonium | cytosol | 3.5.4.26 | WP_093423807.1 | -
5-amino-6-(5-phosphoribosylamino)uracil reductase | 5-Amino-6-(5'-phosphoribosylamino)uracil + H+ + Nicotinamide adenine dinucleotide phosphate - reduced → 5-Amino-6-(5'-phosphoribitylamino)uracil + Nicotinamide adenine dinucleotide phosphate | cytosol | 1.1.1.193 | WP_093420056.1 | -
Pyrimidine phosphatase | 5-Amino-6-(5'-phosphoribitylamino)uracil + H2O → 4-(1-D-Ribitylamino)-5-aminouracil + Phosphate | cytosol | 3.1.3.- | - | -
GTP diphosphokinase | ATP + GTP → AMP + Guanosine 3'-diphosphate 5'-triphosphate + H+ | cytosol | 2.7.6.5 | WP_093412701.1 | -
Guanosine 3'-diphosphate 5'-triphosphate 3'-diphosphatase | Guanosine 3'-diphosphate 5'-triphosphate + H2O → GTP + Diphosphate | cytosol | 3.1.7.2 | WP_093415195.1 | -
Hydroxymethylpyrimidine kinase (ATP) | 4-Amino-5-hydroxymethyl-2-methylpyrimidine + ATP → 4-Amino-2-methyl-5-phosphomethylpyrimidine + ADP + H+ | cytosol | 2.7.1.49 | WP_093413011.1 or WP_093415487.1 or WP_093424261.1 | -
Phosphomethylpyrimidine kinase | 4-Amino-2-methyl-5-phosphomethylpyrimidine + ATP → 2-Methyl-4-amino-5-hydroxymethylpyrimidine diphosphate + ADP | cytosol | 2.7.4.7 | WP_093415487.1 or WP_093424261.1 | -
Isochorismate synthase | Chorismate ⇌ Isochorismate | cytosol | 5.4.4.2 | WP_093414309.1 or WP_093422548.1 | -
Isochorismatase | H2O + Isochorismate → 2,3-Dihydro-2,3-dihydroxybenzoate + Pyruvate | cytosol | 3.3.2.1 | WP_093422553.1 | -
2,3-dihydro-2,3-dihydroxybenzoate dehydrogenase | 2,3-Dihydro-2,3-dihydroxybenzoate + Nicotinamide adenine dinucleotide ⇌ 2,3-Dihydroxybenzoate + H+ + Nicotinamide adenine dinucleotide - reduced | cytosol | 1.3.1.28 | WP_093418671.1 or WP_093419113.1 or WP_093422791.1 | -
2,3-dihydroxybenzoate adenylate synthase | 2,3-Dihydroxybenzoate + ATP + H+ → (2,3-Dihydroxybenzoyl)adenylate + Diphosphate | cytosol | 2.7.7.58 | WP_093422550.1 | -
Enterochelin synthase | 3 (2,3-Dihydroxybenzoyl)adenylate + 3 L-seryl-AMP → 6 AMP + Enterochelin + 9 H+ | cytosol | - | WP_093413753.1 or WP_093423418.1 | -
Enterochelin synthase | 3 (2,3-Dihydroxybenzoyl)adenylate + 3 L-seryl-AMP → 6 AMP + Enterochelin + 6 H+ | cytosol | - | WP_093423418.1 | -
3-methyl-2-oxobutanoate hydroxymethyltransferase | 3-Methyl-2-oxobutanoate + H2O + 5,10-Methylenetetrahydrofolate → 2-Dehydropantoate + 5,6,7,8-Tetrahydrofolate | cytosol | 2.1.2.11 | WP_093420739.1 | -
2-dehydropantoate 2-reductase | 2-Dehydropantoate + H+ + Nicotinamide adenine dinucleotide phosphate - reduced → Nicotinamide adenine dinucleotide phosphate + (R)-Pantoate | cytosol | 1.1.1.169 | WP_093416445.1 | -
NAD diphosphatase | H2O + Nicotinamide adenine dinucleotide → AMP + 2 H+ + NMN | cytosol | 3.6.1.9 | WP_093413511.1 or WP_093414980.1 | -
NMN nucleosidase | H2O + NMN → H+ + Nicotinamide + Alpha-D-Ribose 5-phosphate | cytosol | 3.2.2.14 | - | -
Nicotinamidase | H2O + Nicotinamide → Nicotinate + Ammonium | cytosol | 3.5.1.19 | WP_093415653.1 or WP_093421823.1 | -
NAD kinase | ATP + Nicotinamide adenine dinucleotide → ADP + H+ + Nicotinamide adenine dinucleotide phosphate | cytosol | 2.7.1.23 | WP_093421423.1 | -
NAD synthase (nh3) | ATP + Deamino-NAD+ + Ammonium → AMP + H+ + Nicotinamide adenine dinucleotide + Diphosphate | cytosol | 6.3.1.5 | WP_093420729.1 | -
Ribosylnicotinamide kinase | ATP + N Ribosylnicotinamide C11H15N2O5 → ADP + H+ + NMN | cytosol | 2.7.1.22 | WP_093423468.1 | -
(L-seryl)adenylate synthase | ATP + H+ + L-Serine ⇌ Diphosphate + L-seryl-AMP | cytosol | - | WP_093424248.1 | -

Genes: WP_093414617.1, WP_093419994.1, WP_093423606.1, WP_093419219.1, WP_093419986.1, WP_093420592.1, WP_093418222.1, WP_093423852.1, WP_093420056.1, WP_093414559.1, WP_093415574.1, WP_093413132.1, WP_093415247.1, WP_093415474.1, WP_093418830.1, WP_093417651.1, WP_093415215.1, WP_093415440.1, WP_093415757.1, WP_093417361.1, WP_093417503.1, WP_093421004.1, WP_093418671.1, WP_093419113.1, WP_093422791.1, WP_093422550.1, WP_093414418.1, WP_093421377.1, WP_093414313.1, WP_093415580.1, WP_093423807.1, WP_093415059.1, WP_093415582.1, WP_093417073.1, WP_093418308.1, WP_093423395.1, WP_093415119.1, WP_093416027.1, WP_093416730.1, WP_093423314.1, WP_093414600.1, WP_093416026.1, WP_093416445.1, WP_093413343.1, WP_093416477.1, WP_093413753.1, WP_093423418.1, WP_093418244.1, WP_093417350.1, WP_093418628.1, WP_093418849.1, WP_093413251.1, WP_093422898.1, WP_093423366.1, WP_093414330.1, WP_093415195.1, WP_093414346.1, WP_093415145.1, WP_093419120.1, WP_093413319.1, WP_093415583.1, WP_093412701.1, WP_093414345.1, WP_093413011.1, WP_093415487.1, WP_093424261.1, WP_093415432.1, WP_093414309.1, WP_093422548.1, WP_093422553.1, WP_093413533.1, WP_093418184.1, WP_093421499.1, WP_093413340.1, WP_093415776.1, WP_093415550.1, WP_093420739.1, WP_093415439.1, WP_093413511.1, WP_093414980.1, WP_093421423.1, WP_093420729.1, WP_093415653.1, WP_093421823.1, WP_093413130.1, WP_093414312.1, WP_093415941.1, WP_093414269.1, WP_093415405.1, WP_093414310.1, WP_093415780.1, WP_093414684.1, WP_093415391.1, WP_093419762.1, WP_093412970.1, WP_093412778.1, WP_093415572.1, WP_093414341.1, WP_093423752.1, WP_093414615.1, WP_093416457.1, WP_093417752.1, WP_093422278.1, WP_093413442.1, WP_093423197.1, WP_093413133.1, WP_093421478.1, WP_093423810.1, WP_093423815.1, WP_093423468.1, WP_093424248.1, WP_093413967.1, WP_093420399.1, WP_093413282.1, WP_093414721.1, WP_093420351.1, WP_093415460.1, WP_093416657.1, WP_093415490.1, WP_093415768.1, WP_093416236.1, WP_093413457.1, WP_093421579.1, WP_093415494.1, WP_093418813.1, WP_093414343.1, WP_093415012.1, WP_093416460.1

Subsystem: Cofactor and Prosthetic Group Biosynthesis